Methylglyoxal degradation in Microcystis aeruginosa NIES-843

Class: Secondary metabolite metabolism. Proteins placed by automatic annotation (unreviewed entries).

Sub-pathway: (R)-lactate from methylglyoxal
Step 1 of 2: lactoylglutathione lyase (EC 4.4.1.5). Genes: MAE_23250 (B0JGZ5)
  (R)-S-lactoylglutathione = methylglyoxal + glutathione [RHEA:19069]
